Polyketide sugar unit biosynthesis - Dermabacter jinjuensis
KEGG pathway djj00523
Organism: Dermabacter jinjuensis (Prokaryotes > Bacteria > Actinomycetota > Dermabacter)
The steps and any description are KEGG's general ones. This genome's genes are matched to them by orthology.
Class: Metabolism > Metabolism of terpenoids and polyketides

[dTDP-L-Rha biosynthesis, Glc-1P => dTDP-L-Rha (module M00793, partly present)]
(1) D-Glucose 1-phosphate => dTDP-glucose. dTTP + D-Glucose 1-phosphate <=> Diphosphate + dTDP-glucose (R02328, EC 2.7.7.24). Catalysed by glucose-1-phosphate thymidylyltransferase: COP05_08445.
(2) dTDP-glucose => dTDP-4-oxo-6-deoxy-D-glucose. dTDP-glucose <=> dTDP-4-oxo-6-deoxy-D-glucose + H2O (R06513, EC 4.2.1.46). Catalysed by dTDP-glucose 4,6-dehydratase: rfbB (COP05_09500).
(3) dTDP-4-oxo-6-deoxy-D-glucose => dTDP-4-dehydro-beta-L-rhamnose. Reaction R06514. No gene is listed for this step.
(4) dTDP-4-dehydro-beta-L-rhamnose => dTDP-L-rhamnose. dTDP-L-rhamnose + NADP+ <=> dTDP-4-dehydro-beta-L-rhamnose + NADPH + H+ (R02777, EC 1.1.1.133). Catalysed by dTDP-4-dehydrorhamnose reductase: COP05_09495.
